Folate biosynthesis - Mesoplasma chauliocola
KEGG pathway mchc00790
Organism: Mesoplasma chauliocola (Prokaryotes > Bacteria > Mycoplasmatota > Mesoplasma)
The steps and any description are KEGG's general ones. This genome's genes are matched to them by orthology.
Only part of this genome's gene assignments is listed here.
Class: Metabolism > Metabolism of cofactors and vitamins

Tetrahydrofolate biosynthesis, GTP => THF (module M00126, partly present):
1) GTP => Formamidopyrimidine nucleoside triphosphate. GTP + H2O <=> Formamidopyrimidine nucleoside triphosphate (R00428, EC 3.5.4.16). Catalysed by GTP cyclohydrolase I: CK556_01485.
2) Formamidopyrimidine nucleoside triphosphate => 2,5-Diaminopyrimidine nucleoside triphosphate. Formamidopyrimidine nucleoside triphosphate + H2O <=> 2,5-Diaminopyrimidine nucleoside triphosphate + Formate (R05046, EC 3.5.4.16). Catalysed by GTP cyclohydrolase I: CK556_01485.
3) 2,5-Diaminopyrimidine nucleoside triphosphate <=> 2,5-Diamino-6-(5'-triphosphoryl-3',4'-trihydroxy-2'-oxopentyl)-amino-4-oxopyrimidine (R05048, EC 3.5.4.16). Catalysed by GTP cyclohydrolase I: CK556_01485.
4) 2,5-Diamino-6-(5'-triphosphoryl-3',4'-trihydroxy-2'-oxopentyl)-amino-4-oxopyrimidine => 7,8-Dihydroneopterin 3'-triphosphate. 7,8-Dihydroneopterin 3'-triphosphate + H2O <=> 2,5-Diamino-6-(5'-triphosphoryl-3',4'-trihydroxy-2'-oxopentyl)-amino-4-oxopyrimidine (R04639, EC 3.5.4.16). Catalysed by GTP cyclohydrolase I: CK556_01485.
5) 7,8-Dihydroneopterin 3'-triphosphate => Dihydroneopterin phosphate. Reaction R04638.
6) Dihydroneopterin phosphate => 7,8-Dihydroneopterin. Reaction R04621.
7) 7,8-Dihydroneopterin => 6-(Hydroxymethyl)-7,8-dihydropterin. Reaction R03504.
8) 6-(Hydroxymethyl)-7,8-dihydropterin => 6-Hydroxymethyl-7,8-dihydropterin diphosphate. Reaction R03503.
9) From the product of step 7: 6-(Hydroxymethyl)-7,8-dihydropterin => Dihydropteroate. Reaction R03066.
10) From the product of step 8: 6-Hydroxymethyl-7,8-dihydropterin diphosphate => Dihydropteroate. Reaction R03067.
11) Dihydropteroate => Dihydrofolate. ATP + Dihydropteroate + L-Glutamate <=> ADP + Orthophosphate + Dihydrofolate (R02237, EC 6.3.2.12, 6.3.2.17). Catalysed by dihydrofolate synthase / folylpolyglutamate synthase: CK556_00375.
12) Dihydrofolate <=> Tetrahydrofolate. Tetrahydrofolate + NAD+ <=> Dihydrofolate + NADH + H+ (R00936, EC 1.5.1.3). Catalysed by dihydrofolate reductase: CK556_02175. Alternatively: Tetrahydrofolate + NADP+ <=> Dihydrofolate + NADPH + H+ (R00939, EC 1.5.1.3). Catalysed by dihydrofolate reductase: CK556_02175.

Further reactions:
Dihydrofolate <=> Folate. Dihydrofolate + NAD+ <=> Folate + NADH + H+ (R02235, EC 1.5.1.3). Catalysed by dihydrofolate reductase: CK556_02175.
Folate => Tetrahydrofolate. Tetrahydrofolate + 2 NAD+ <=> Folate + 2 NADH + 2 H+ (R00937, EC 1.5.1.3). Catalysed by dihydrofolate reductase: CK556_02175.
Tetrahydrofolate <=> THF-L-glutamate. ATP + Tetrahydrofolate + L-Glutamate <=> ADP + Orthophosphate + THF-L-glutamate (R00942, EC 6.3.2.17). Catalysed by dihydrofolate synthase / folylpolyglutamate synthase: CK556_00375.
Folate => Tetrahydrofolate. Tetrahydrofolate + 2 NADP+ <=> Folate + 2 NADPH + 2 H+ (R00940, EC 1.5.1.3). Catalysed by dihydrofolate reductase: CK556_02175.
Dihydrofolate <=> Folate. Dihydrofolate + NADP+ <=> Folate + NADPH + H+ (R02236, EC 1.5.1.3). Catalysed by dihydrofolate reductase: CK556_02175.
7,8-Dihydrobiopterin => Tetrahydrobiopterin. Tetrahydrobiopterin + NADP+ <=> 7,8-Dihydrobiopterin + NADPH + H+ (R11765, EC 1.5.1.3). Catalysed by dihydrofolate reductase: CK556_02175.
THF-polyglutamate <=> THF-polyglutamate. ATP + THF-polyglutamate(n) + L-Glutamate <=> ADP + Orthophosphate + THF-polyglutamate(n+1) (R04241, EC 6.3.2.17). Catalysed by dihydrofolate synthase / folylpolyglutamate synthase: CK556_00375.
